Aeromonas_bestiarum_S14_bc14__testmultiplegenomes_RAST_fbamodel_SEED_model (TheMEMOLab/SalmonMicrobialGenomeAtlas_SMGA): Ubiquinone and other terpenoid-quinone biosynthesis
Organism: Aeromonas bestiarum
18 reactions and 22 genes.
The model file names no subsystems; reactions are grouped by the subsystem or pathway that their identifiers have in BiGG, VMH, KEGG or MetaCyc, so a group may be only a fragment of its pathway.

1. L-Tyrosine:2-oxoglutarate aminotransferase, EC 2.6.1.1, 2.6.1.5, 2.6.1.57
   2-Oxoglutarate + L-Tyrosine ⇌ L-Glutamate + p-hydroxyphenylpyruvate  (cytosol_0)
   Genes: Aeromonas_bestiarum_S14_bc14__testmultiplegenomes.RAST.CDS.1149 or Aeromonas_bestiarum_S14_bc14__testmultiplegenomes.RAST.CDS.1149 or (Aeromonas_bestiarum_S14_bc14__testmultiplegenomes.RAST.CDS.1108 or Aeromonas_bestiarum_S14_bc14__testmultiplegenomes.RAST.CDS.3506 or Aeromonas_bestiarum_S14_bc14__testmultiplegenomes.RAST.CDS.4347) or Aeromonas_bestiarum_S14_bc14__testmultiplegenomes.RAST.CDS.2783

2. 4 Hydroxyphenylpyruvate oxygen oxidoreductase hydroxylating decarboxylating, EC 1.13.11.27
   O2 + p-hydroxyphenylpyruvate → CO2 + Homogentisate  (cytosol_0)
   Genes: Aeromonas_bestiarum_S14_bc14__testmultiplegenomes.RAST.CDS.3323

3. chorismate pyruvate-lyase (4-hydroxybenzoate-forming), EC 4.1.3.40
   Chorismate → Pyruvate + 4-Hydroxybenzoate  (cytosol_0)
   Genes: Aeromonas_bestiarum_S14_bc14__testmultiplegenomes.RAST.CDS.679

4. solanesyl-diphosphate:4-hydroxybenzoate nonaprenyltransferase, EC 2.5.1.39
   4-Hydroxybenzoate + Solanesyl diphosphate → PPi + H+ + Nonaprenyl-4-hydroxybenzoate  (cytosol_0)
   Genes: Aeromonas_bestiarum_S14_bc14__testmultiplegenomes.RAST.CDS.680

5. all trans octaprenyl diphosphate 4 hydroxybenzoate 3 octaprenyltransferase, EC 2.5.1.-, 2.5.1.39
   4-Hydroxybenzoate + Farnesylfarnesylgeraniol → PPi + H+ + 3-Octaprenyl-4-hydroxybenzoate  (cytosol_0)
   Genes: Aeromonas_bestiarum_S14_bc14__testmultiplegenomes.RAST.CDS.680

6. 3 octaprenyl 4 hydroxybenzoate carboxy lyase, EC 4.1.1.-
   H+ + 3-Octaprenyl-4-hydroxybenzoate → CO2 + 2-Octaprenylphenol  (cytosol_0)
   Genes: Aeromonas_bestiarum_S14_bc14__testmultiplegenomes.RAST.CDS.511

7. rxn03394, EC 1.14.13.-
   NADPH + O2 + H+ + 2-Octaprenylphenol → H2O + NADP + 2-Octaprenyl-6-hydroxyphenol  (cytosol_0)
   Genes: Aeromonas_bestiarum_S14_bc14__testmultiplegenomes.RAST.CDS.2410

8. S adenosyl L methionine 3 all trans octaprenylbenzene 1 2 diol 2 O methyltransferase, EC 2.1.1.222
   S-Adenosyl-L-methionine + 2-Octaprenyl-6-hydroxyphenol ⇌ S-Adenosyl-homocysteine + H+ + 2-Octaprenyl-6-methoxyphenol  (cytosol_0)
   Genes: Aeromonas_bestiarum_S14_bc14__testmultiplegenomes.RAST.CDS.2925 or Aeromonas_bestiarum_S14_bc14__testmultiplegenomes.RAST.CDS.2925

9. 3-demethylubiquinone-9 3-o-methyltransferase, EC 2.1.1.64
   S-Adenosyl-L-methionine + 2-Octaprenyl-3-methyl-5-hydroxy-6-methoxy-1,4-benzoquinone ⇌ S-Adenosyl-homocysteine + H+ + Ubiquinone-8  (cytosol_0)
   Genes: Aeromonas_bestiarum_S14_bc14__testmultiplegenomes.RAST.CDS.2925 or Aeromonas_bestiarum_S14_bc14__testmultiplegenomes.RAST.CDS.2925

10. rxn03396, EC 1.14.13.-
   NADPH + O2 + 2-Octaprenyl-6-methoxyphenol → H2O + NADP + H+ + 2-Octaprenyl-6-methoxy-1,4-benzoquinone  (cytosol_0)
   Genes: Aeromonas_bestiarum_S14_bc14__testmultiplegenomes.RAST.CDS.2409 or Aeromonas_bestiarum_S14_bc14__testmultiplegenomes.RAST.CDS.2408

11. rxn03397_c0, EC 2.1.1.201
   S-Adenosyl-L-methionine + 2-Octaprenyl-6-methoxy-1,4-benzoquinone → S-Adenosyl-homocysteine + H+ + 2-Octaprenyl-3-methyl-6-methoxy-1,4-benzoquinone  (cytosol_0)
   Genes: Aeromonas_bestiarum_S14_bc14__testmultiplegenomes.RAST.CDS.530

12. 2 Octaprenyl 3 methyl 6 methoxy 1 4 benzoquinone NADPH2 oxygen oxidoreductase, EC 1.14.13.-
   NADPH + O2 + H+ + 2-Octaprenyl-3-methyl-6-methoxy-1,4-benzoquinone → H2O + NADP + 2-Octaprenyl-3-methyl-5-hydroxy-6-methoxy-1,4-benzoquinone  (cytosol_0)
   Genes: Aeromonas_bestiarum_S14_bc14__testmultiplegenomes.RAST.CDS.3971

13. Chorismate hydroxymutase, EC 5.4.4.2, 5.4.99.6
   Chorismate ⇌ Isochorismate  (cytosol_0)
   Genes: Aeromonas_bestiarum_S14_bc14__testmultiplegenomes.RAST.CDS.2575 or (Aeromonas_bestiarum_S14_bc14__testmultiplegenomes.RAST.CDS.1033 or Aeromonas_bestiarum_S14_bc14__testmultiplegenomes.RAST.CDS.2575) or Aeromonas_bestiarum_S14_bc14__testmultiplegenomes.RAST.CDS.1033

14. 2 succinyl 5 enolpyruvyl 6 hydroxy 3 cyclohexene 1 carboxylate synthase, EC 2.2.1.9
   2-Oxoglutarate + H+ + Isochorismate → CO2 + 2-Succinyl-5-enolpyruvyl-6-hydroxy-3-cyclohexene-1-carboxylate  (cytosol_0)
   Genes: Aeromonas_bestiarum_S14_bc14__testmultiplegenomes.RAST.CDS.1032

15. 2-succinyl-6-hydroxy-2,4-cyclohexadiene-1-carboxylate synthase, EC 4.2.99.20
   2-Succinyl-5-enolpyruvyl-6-hydroxy-3-cyclohexene-1-carboxylate → Pyruvate + SHCHC  (cytosol_0)
   Genes: Aeromonas_bestiarum_S14_bc14__testmultiplegenomes.RAST.CDS.1031

16. 1R 6R 6 hydroxy 2 succinylcyclohexa 2 4 diene 1 carboxylate hydrolyase 2 succinylbenzoate forming, EC 4.2.1.113
   SHCHC → H2O + Succinylbenzoate  (cytosol_0)
   Genes: Aeromonas_bestiarum_S14_bc14__testmultiplegenomes.RAST.CDS.1029

17. O-Succinylbenzoate:CoA ligase (AMP-forming), EC 6.2.1.26
   ATP + CoA + Succinylbenzoate → PPi + AMP + H+ + Succinylbenzoyl-CoA  (cytosol_0)
   Genes: Aeromonas_bestiarum_S14_bc14__testmultiplegenomes.RAST.CDS.1028

18. 4 2 carboxyphenyl 4 oxobutanoyl CoA dehydratase cyclizing, EC 4.1.3.36
   H+ + Succinylbenzoyl-CoA → H2O + 1,4-Dihydroxy-2-naphthoyl-CoA  (cytosol_0)
   Genes: Aeromonas_bestiarum_S14_bc14__testmultiplegenomes.RAST.CDS.1030